Phenylalanine metabolism - Methanobacterium sp. BAmetb5
KEGG pathway meto00360
Organism: Methanobacterium sp. BAmetb5 (Prokaryotes > Archaea > Methanobacteriota > Methanobacterium)
Derived from the reference map by orthology, which does not show that the pathway is active here.
Class: Metabolism > Amino acid metabolism

Reactions:
- Phenylacetic acid => Phenylacetyl-CoA. ATP + Phenylacetic acid + CoA <=> AMP + Diphosphate + Phenylacetyl-CoA (R02539, EC 6.2.1.30). Catalysed by phenylacetate-CoA ligase: CIT02_01105, CIT02_11420.
- Phenylacetyl-CoA => Phenylacetic acid. Phenylacetyl-CoA + H2O <=> Phenylacetic acid + CoA (R09840, EC 3.1.2.-). Catalysed by acyl-CoA thioesterase: CIT02_03035.
- Phenylpyruvate <=> L-Phenylalanine. L-Phenylalanine + 2-Oxoglutarate <=> Phenylpyruvate + L-Glutamate (R00694, EC 2.6.1.1, 2.6.1.9). Catalysed by aspartate aminotransferase: CIT02_11005, CIT02_11770; histidinol-phosphate aminotransferase: CIT02_04795.
- 2-Phenylacetamide => Phenylacetic acid. 2-Phenylacetamide + H2O <=> Phenylacetic acid + Ammonia (R02540, EC 3.5.1.4). Catalysed by amidase: CIT02_03545.
- L-Phenylalanine => 2-Phenylacetamide. L-Phenylalanine + Oxygen <=> 2-Phenylacetamide + CO2 (R00698, EC 1.11.1.21). Catalysed by catalase-peroxidase: katG (CIT02_08970).
